# Photosynthesis > photophosphorylation > cytochrome b6/f complex > assembly > assembly factor (HCF164)

Organism: Malus domestica
Source: MapMan bin assignment (PLAZA 5.0)

Genes assigned to this bin (3):
- MD15G1273400
- MD17G1248400
- MD02G1158600

Identifier: 1.1.2.9.5
Parent bin: Photosynthesis > photophosphorylation > cytochrome b6/f complex > assembly
